# Ubiquinone and other terpenoid-quinone biosynthesis - Streptomyces niveus
KEGG pathway snw00130
Organism: Streptomyces niveus (Prokaryotes > Bacteria > Actinomycetota > Streptomyces)
Projected from a reference pathway through KEGG orthologs, so not all of it need apply to this organism.
Class: Metabolism > Metabolism of cofactors and vitamins

[Menaquinone biosynthesis, futalosine pathway (module M00930, complete in this genome)]
1) Chorismate => 3-[(1-Carboxyvinyl)oxy]benzoate. Chorismate <=> 3-[(1-Carboxyvinyl)oxy]benzoate + H2O (R10666, EC 4.2.1.151). Catalysed by chorismate dehydratase: BBN63_13470.
2) 3-[(1-Carboxyvinyl)oxy]benzoate => 6-Amino-6-deoxyfutalosine. S-Adenosyl-L-methionine + 3-[(1-Carboxyvinyl)oxy]benzoate + H2O <=> 6-Amino-6-deoxyfutalosine + L-Methionine + HCO3- (R10667, EC 2.5.1.120). Catalysed by aminodeoxyfutalosine synthase: BBN63_13510.
3) 6-Amino-6-deoxyfutalosine => Futalosine. 6-Amino-6-deoxyfutalosine + H2O <=> Futalosine + Ammonia (R10695, EC 3.5.4.40). Catalysed by aminodeoxyfutalosine deaminase: BBN63_08490.
4) Futalosine => Dehypoxanthine futalosine. Futalosine + H2O <=> Dehypoxanthine futalosine + Hypoxanthine (R08587, EC 3.2.2.26). Catalysed by futalosine hydrolase: BBN63_19240.
5) Dehypoxanthine futalosine => Cyclic dehypoxanthine futalosine. Dehypoxanthine futalosine + S-Adenosyl-L-methionine <=> Cyclic dehypoxanthine futalosine + 5'-Deoxyadenosine + L-Methionine (R08588, EC 1.21.98.1). Catalysed by cyclic dehypoxanthinyl futalosine synthase: BBN63_13460.
6) Cyclic dehypoxanthine futalosine => 1,4-Dihydroxy-6-naphthoate. Cyclic dehypoxanthine futalosine <=> 1,4-Dihydroxy-6-naphthoate + Glycerone (R08589, EC 4.1.99.29). Catalysed by 5,8-dihydroxy-2-naphthoate synthase: BBN63_19235.

[Further reactions]
* 4-Hydroxybenzoate + all-trans-Polyprenyl diphosphate => 4-Hydroxy-3-polyprenylbenzoate. all-trans-Polyprenyl diphosphate + 4-Hydroxybenzoate <=> 4-Hydroxy-3-polyprenylbenzoate + Diphosphate (R05000, EC 2.5.1.39). Catalysed by 4-hydroxybenzoate polyprenyltransferase: BBN63_00900, ubiA (BBN63_13530).
* 2-Methoxy-6-all-trans-polyprenyl-1,4-benzoquinol => 5-Methoxy-2-methyl-3-(all-trans-polyprenyl)benzene-1,4-diol. S-Adenosyl-L-methionine + 2-Methoxy-6-all-trans-polyprenyl-1,4-benzoquinol <=> S-Adenosyl-L-homocysteine + 5-Methoxy-2-methyl-3-(all-trans-polyprenyl)benzene-1,4-diol (R09737, EC 2.1.1.201). Catalysed by demethylmenaquinone methyltransferase / 2-methoxy-6-polyprenyl-1,4-benzoquinol methylase: BBN63_13450.
* Demethylmenaquinol => Menaquinol. Demethylmenaquinol + S-Adenosyl-L-methionine <=> Menaquinol + S-Adenosyl-L-homocysteine (R09736, EC 2.1.1.163). Catalysed by demethylmenaquinone methyltransferase / 2-methoxy-6-polyprenyl-1,4-benzoquinol methylase: BBN63_13450.
* 4-Hydroxy-3-polyprenylbenzoate => 2-Polyprenylphenol. 2-Polyprenylphenol + CO2 <=> 4-Hydroxy-3-polyprenylbenzoate (R04985, EC 4.1.1.98). Catalysed by 4-hydroxy-3-polyprenylbenzoate decarboxylase: BBN63_13535; flavin prenyltransferase: BBN63_13520.
* Phylloquinone => Phylloquinol. Phylloquinone + NADH + H+ <=> Phylloquinol + NAD+ (R03816, EC 1.6.5.2). Catalysed by NAD(P)H dehydrogenase (quinone): BBN63_33295; NAD(P)H dehydrogenase (quinone): BBN63_05630, BBN63_14290.
* Menaquinone => Menaquinol. Menaquinone + H+ + NADH <=> Menaquinol + NAD+ (R02964, EC 1.6.5.2). Catalysed by NAD(P)H dehydrogenase (quinone): BBN63_33295; NAD(P)H dehydrogenase (quinone): BBN63_05630, BBN63_14290.
* 3-(4-Hydroxyphenyl)pyruvate => Homogentisate. 3-(4-Hydroxyphenyl)pyruvate + Oxygen <=> Homogentisate + CO2 (R02521, EC 1.13.11.27). Catalysed by 4-hydroxyphenylpyruvate dioxygenase: BBN63_22140.
* 2-Polyprenyl-6-methoxy-1,4-benzoquinone + S-Adenosyl-L-methionine <=> 2-Polyprenyl-3-methyl-6-methoxy-1,4-benzoquinone + S-Adenosyl-L-homocysteine (R08774). Catalysed by demethylmenaquinone methyltransferase / 2-methoxy-6-polyprenyl-1,4-benzoquinol methylase: BBN63_13450.

[Modules complete in this genome]
* Menaquinone biosynthesis, futalosine pathway (M00930)
